MapMan bin: Redox homeostasis > glutathione-based redox regulation > glutathione degradation > oxoprolinase
Species: Lonicera japonica
Database: MapMan bin assignment (PLAZA 5.0)
Identifier: 10.3.2.2
Parent bin: Redox homeostasis > glutathione-based redox regulation > glutathione degradation

Genes assigned to this bin (1):
- Lj1P823T23
